MapMan bin: Amino acid metabolism > biosynthesis > glutamate family > histidine > ribose-phosphate diphosphokinase
Species: Oryza sativa ssp. japonica
Database: MapMan bin assignment (PLAZA 5.0)
Identifier: 4.1.1.2.1
Parent bin: Amino acid metabolism > biosynthesis > glutamate family > histidine

Genes assigned to this bin (2):
- LOC4324718 (ribose-phosphate pyrophosphokinase 3, chloroplastic-like)
- LOC4330515 (ribose-phosphate pyrophosphokinase 4-like)
